One subsystem of EMBL GEMs Azoarcus olearius DQS4, a genome-scale metabolic model of Azoarcus olearius DQS4: 5 reactions and 2 genes.
The model file names no subsystems; reactions are grouped by the subsystem or pathway that their identifiers have in BiGG, VMH, KEGG or MetaCyc, so a group may be only a fragment of its pathway.

reaction | equation | compartment | EC | gene rule | PMID
Acetyl CoA C acyltransferase  decanoyl CoA | Acetyl-CoA + Decanoyl CoA <=> 3-Oxododecanoyl-CoA + CoA | cytosol | 2.3.1.16 | WP_065339553.1 | -
Acetyl CoA C acyltransferase  dodecanoyl CoA | Acetyl-CoA + Dodecanoyl CoA n C120CoA <=> 3-Oxotetradecanoyl-CoA + CoA | cytosol | - | WP_065339553.1 | -
Acyl CoA dehydrogenase  2 methylbutnoyl CoA | O2 + 2 2-Methylbutanoyl-CoA => 2 H2O + 2 Trans-2-Methylbut-2-enoyl-CoA | cytosol | 1.3.99.2 | WP_011765664.1 | -
Acyl CoA dehydrogenase  decanoyl CoA | NAD+ + Decanoyl CoA <=> Trans-Dec-2-enoyl-CoA + H+ + NADH | cytosol | 1.1.1, 1.3.99.3 | WP_011765664.1 | -
Acyl CoA dehydrogenase  dodecanoyl CoA | NAD+ + Dodecanoyl CoA n C120CoA <=> H+ + NADH + Trans Dodec 2 enoyl CoA | cytosol | - | WP_011765664.1 | -

Subsystem: Lipids